Pathway: Nitrogen metabolism - Mycobacterium antarcticum
KEGG pathway myq00910
Organism: Mycobacterium antarcticum (Prokaryotes > Bacteria > Actinomycetota > Mycolicibacterium)
Derived from the reference map by orthology, which does not show that the pathway is active here.
Only part of this genome's gene assignments is listed here.
Class: Metabolism > Energy metabolism

[Dissimilatory nitrate reduction, nitrate => ammonia (module M00530, complete in this genome)]
(1) Nitrate => Nitrite. Nitrite + Acceptor + H2O <=> Nitrate + Reduced acceptor (R00798, EC 1.7.99.-). Catalysed by nitrate reductase / nitrite oxidoreductase, beta subunit: narH (TUM20985_24400). Alternatively: Nitrate + Hydroquinone <=> Nitrite + Quinone + H2O (R09497, EC 1.7.5.1). Catalysed by nitrate reductase / nitrite oxidoreductase, beta subunit: narH.
(2) Nitrite => Ammonia. Ammonia + 3 NAD+ + 2 H2O <=> Nitrite + 3 NADH + 3 H+ (R00787, EC 1.7.1.15, 1.7.1.4). Catalysed by nitrite reductase (NADH) large subunit: nirB (TUM20985_53530); nitrite reductase (NADH) small subunit: nirD (TUM20985_53520); nitrite reductase [NAD(P)H] large subunit: nasD (TUM20985_22710).

[Further reactions]
  Nitrite => Ammonia. Ammonia + 3 NADP+ + 2 H2O <=> Nitrite + 3 NADPH + 3 H+ (R00789, EC 1.7.1.4). Catalysed by nitrite reductase [NAD(P)H] large subunit: nasD.
  Ammonia => L-Glutamine. ATP + L-Glutamate + Ammonia <=> ADP + Orthophosphate + L-Glutamine (R00253, EC 6.3.1.2). Catalysed by glutamine synthetase: TUM20985_36090.
  L-Glutamate <=> Ammonia. L-Glutamate + NAD+ + H2O <=> 2-Oxoglutarate + Ammonia + NADH + H+ (R00243, EC 1.4.1.2). Catalysed by glutamate dehydrogenase: gdh_1 (TUM20985_18000).
  L-Glutamate <=> Ammonia. L-Glutamate + NADP+ + H2O <=> 2-Oxoglutarate + Ammonia + NADPH + H+ (R00248, EC 1.4.1.13). Catalysed by glutamate synthase (NADPH) large chain: TUM20985_30460.
  L-Glutamine => L-Glutamate. 2 L-Glutamate + NADP+ <=> L-Glutamine + 2-Oxoglutarate + NADPH + H+ (R00114, EC 1.4.1.13). Catalysed by glutamate synthase (NADPH) large chain: TUM20985_30460.

[Modules complete in this genome]
  Dissimilatory nitrate reduction, nitrate => ammonia (M00530)
